Organism: Pseudoselenomonas caprae. Proteins placed by automatic annotation (unreviewed entries).

Sub-pathway: S-adenosyl-L-methionine from L-methionine
Step 1 of 1: methionine adenosyltransferase (EC 2.5.1.6). Genes: metK (FZ041_08105, A0A5D6WKN1)
  L-methionine + ATP + H2O = S-adenosyl-L-methionine + phosphate + diphosphate [RHEA:21080]

Pathway: S-adenosyl-L-methionine biosynthesis (amino-acid biosynthesis) in Pseudoselenomonas caprae.
